Organism: Gordonia namibiensis NBRC 108229. Proteins placed by automatic annotation (unreviewed entries).

Other members. Genes: GONAM_14_00760 (K6X2C5)

Pathway: acetoin degradation (ketone degradation) in Gordonia namibiensis NBRC 108229.
